# Cellular respiration > tricarboxylic acid cycle > succinyl-CoA ligase heterodimer

Organism: Eragrostis curvula
Source: MapMan bin assignment (PLAZA 5.0)

Cellular respiration > tricarboxylic acid cycle > succinyl-CoA ligase heterodimer > subunit alpha (2):
EJB05_11616 EJB05_11608

Cellular respiration > tricarboxylic acid cycle > succinyl-CoA ligase heterodimer > subunit beta (1):
EJB05_20743

Identifier: 2.3.5
Parent bin: Cellular respiration > tricarboxylic acid cycle
Child terms with annotated genes: Cellular respiration > tricarboxylic acid cycle > succinyl-CoA ligase heterodimer > subunit alpha (2); Cellular respiration > tricarboxylic acid cycle > succinyl-CoA ligase heterodimer > subunit beta (1)
